GMP biosynthesis in Capra hircus

Class: Purine metabolism. Proteins placed by automatic annotation (unreviewed entries).

Sub-pathway: GMP from XMP (L-Gln route)
Step 1 of 1: GMP synthase (glutamine-hydrolyzing) (EC 6.3.5.2). Genes: GMPS (A0A452FQL0)
  XMP + L-glutamine + ATP + H2O = GMP + L-glutamate + AMP + diphosphate + 2 H(+) [RHEA:11680]
